# Protein biosynthesis > organelle machinery > mitochondrial ribosome biogenesis > large ribosomal subunit proteome > component uL14m

Organism: Solanum lycopersicum
Source: MapMan bin assignment (MapMan store resource 539)

Genes assigned to this bin (1):
- Solyc03g119380

Identifier: 17.6.1.2.12
Parent bin: Protein biosynthesis > organelle machinery > mitochondrial ribosome biogenesis > large ribosomal subunit proteome
